# Inhalant Abuse

Organism: Mus musculus
Source: Rat Genome Database disease ontology annotations
Evidence codes: ISO sequence orthology

Illicit use of chemicals and products whose vapors can be inhaled to produce a rapid mind-altering effect. Inhalants include aerosols, gases, and volatile solvents that are often inhaled repeatedly to achieve the short-lived intoxicating effect.

Genes annotated directly (1):
- Fos (Fos proto-oncogene, AP-1 transcription factor subunit): ISO PMID:22074881

Identifier: DOID:9003481
Synonyms: Glue Abuse; Glue Sniffing
Parent terms: is a substance-related disorder
